Pathway: Alanine, aspartate and glutamate metabolism - Methylovorus glucosotrophus
KEGG pathway mei00250
Organism: Methylovorus glucosotrophus (Prokaryotes > Bacteria > Betaproteobacteria > Methylovorus)
The steps and any description are KEGG's general ones. This genome's genes are matched to them by orthology.
Class: Metabolism > Amino acid metabolism

## Reactions
4-Aminobutanoate <=> Succinate semialdehyde. 4-Aminobutanoate + 2-Oxoglutarate <=> Succinate semialdehyde + L-Glutamate (R01648, EC 2.6.1.19). Catalysed by 4-aminobutyrate aminotransferase / (S)-3-amino-2-methylpropionate transaminase / 5-aminovalerate transaminase: Msip34_1203.
L-Glutamate <=> Ammonia + 2-Oxoglutarate. L-Glutamate + NADP+ + H2O <=> 2-Oxoglutarate + Ammonia + NADPH + H+ (R00248, EC 1.4.1.13). Catalysed by glutamate synthase (NADPH) large chain: Msip34_2803; glutamate synthase (NADPH) small chain: Msip34_2804.
L-Glutamine + 2-Oxoglutarate => L-Glutamate. 2 L-Glutamate + NADP+ <=> L-Glutamine + 2-Oxoglutarate + NADPH + H+ (R00114, EC 1.4.1.13). Catalysed by glutamate synthase (NADPH) large chain: Msip34_2803; glutamate synthase (NADPH) small chain: Msip34_2804.
L-Glutamate => L-Glutamine. ATP + L-Glutamate + Ammonia <=> ADP + Orthophosphate + L-Glutamine (R00253, EC 6.3.1.2). Catalysed by glutamine synthetase: Msip34_0949, Msip34_2424, Msip34_2492.
L-Glutamine => Ammonia + L-Glutamate. L-Glutamine + H2O <=> L-Glutamate + Ammonia (R00256, EC 6.3.5.5). Catalysed by carbamoyl-phosphate synthase large subunit: Msip34_1878; carbamoyl-phosphate synthase small subunit: Msip34_1879.
L-Glutamine => Carbamoyl phosphate. 2 ATP + L-Glutamine + HCO3- + H2O <=> 2 ADP + Orthophosphate + L-Glutamate + Carbamoyl phosphate (R00575, EC 6.3.5.5). Catalysed by carbamoyl-phosphate synthase large subunit: Msip34_1878; carbamoyl-phosphate synthase small subunit: Msip34_1879.
L-Glutamine => D-Glucosamine 6-phosphate. L-Glutamine + D-Fructose 6-phosphate <=> L-Glutamate + D-Glucosamine 6-phosphate (R00768, EC 2.6.1.16). Catalysed by glutamine---fructose-6-phosphate transaminase (isomerizing): Msip34_2812.
L-Glutamine => 5-Phosphoribosylamine. 5-Phosphoribosylamine + Diphosphate + L-Glutamate <=> L-Glutamine + 5-Phospho-alpha-D-ribose 1-diphosphate + H2O (R01072, EC 2.4.2.14). Catalysed by amidophosphoribosyltransferase: Msip34_1540.
L-Alanine <=> Pyruvate. L-Alanine + 2-Oxoglutarate <=> Pyruvate + L-Glutamate (R00258, EC 2.6.1.2). Catalysed by alanine-synthesizing transaminase: Msip34_0874.
L-Aspartate <=> Oxaloacetate. L-Aspartate + 2-Oxoglutarate <=> Oxaloacetate + L-Glutamate (R00355, EC 2.6.1.1). Catalysed by aspartate aminotransferase: Msip34_1261.
L-Aspartate => Oxaloacetate. L-Aspartate + H2O + Oxygen <=> Oxaloacetate + Ammonia + Hydrogen peroxide (R00357, EC 1.4.3.16). Catalysed by L-aspartate oxidase: Msip34_1788.
L-Aspartate => N6-(1,2-Dicarboxyethyl)-AMP. GTP + IMP + L-Aspartate <=> GDP + Orthophosphate + N6-(1,2-Dicarboxyethyl)-AMP (R01135, EC 6.3.4.4). Catalysed by adenylosuccinate synthase: Msip34_1686.
N6-(1,2-Dicarboxyethyl)-AMP => Fumarate. N6-(1,2-Dicarboxyethyl)-AMP <=> Fumarate + AMP (R01083, EC 4.3.2.2). Catalysed by adenylosuccinate lyase: Msip34_0992.
L-Aspartate => N-Carbamoyl-L-aspartate. Carbamoyl phosphate + L-Aspartate <=> Orthophosphate + N-Carbamoyl-L-aspartate (R01397, EC 2.1.3.2). Catalysed by aspartate carbamoyltransferase catalytic subunit: Msip34_0627.
L-Aspartate => N-(L-Arginino)succinate. ATP + L-Citrulline + L-Aspartate <=> AMP + Diphosphate + N-(L-Arginino)succinate (R01954, EC 6.3.4.5). Catalysed by argininosuccinate synthase: Msip34_1558.
N-(L-Arginino)succinate => Fumarate. N-(L-Arginino)succinate <=> Fumarate + L-Arginine (R01086, EC 4.3.2.1). Catalysed by argininosuccinate lyase: Msip34_0037.
